EMBL GEMs Nitrosomonas marina Nm22: Pentose phosphate pathway
Organism: Nitrosomonas marina Nm22
10 reactions and 6 genes.
The model file names no subsystems; reactions are grouped by the subsystem or pathway that their identifiers have in BiGG, VMH, KEGG or MetaCyc, so a group may be only a fragment of its pathway.

reaction | equation | compartment | EC | gene rule | PMID
FBA3: Sedoheptulose 1,7-bisphosphate D-glyceraldehyde-3-phosphate-lyase | Sedoheptulose 1,7-bisphosphate ⇌ Dihydroxyacetone phosphate + D-Erythrose 4-phosphate | cytosol | 4.1.2.13 | WP_090627719.1 | -
TALA: Transaldolase | Glyceraldehyde 3-phosphate + Sedoheptulose 7-phosphate ⇌ D-Erythrose 4-phosphate + D-Fructose 6-phosphate | cytosol | 2.2.1.2 | WP_090634895.1 | -
TKT2: Transketolase | D-Erythrose 4-phosphate + D-Xylulose 5-phosphate ⇌ D-Fructose 6-phosphate + Glyceraldehyde 3-phosphate | cytosol | 2.2.1.1 | WP_090627727.1 | -
TKT1: Transketolase | Alpha-D-Ribose 5-phosphate + D-Xylulose 5-phosphate ⇌ Glyceraldehyde 3-phosphate + Sedoheptulose 7-phosphate | cytosol | 2.2.1.1 | WP_090627727.1 | -
G6PDH2r: Glucose 6-phosphate dehydrogenase | D-Glucose 6-phosphate + Nicotinamide adenine dinucleotide phosphate ⇌ 6-phospho-D-glucono-1,5-lactone + H+ + Nicotinamide adenine dinucleotide phosphate - reduced | cytosol | 1.1.1.49 | - | -
PGL: 6-phosphogluconolactonase | 6-phospho-D-glucono-1,5-lactone + H2O → 6-Phospho-D-gluconate + H+ | cytosol | 3.1.1.31 | WP_090627222.1 | -
GND: Phosphogluconate dehydrogenase | 6-Phospho-D-gluconate + Nicotinamide adenine dinucleotide phosphate → CO2 + Nicotinamide adenine dinucleotide phosphate - reduced + D-Ribulose 5-phosphate | cytosol | 1.1.1.44 | - | -
RPE: Ribulose 5-phosphate 3-epimerase | D-Ribulose 5-phosphate ⇌ D-Xylulose 5-phosphate | cytosol | 5.1.3.1 | WP_090628489.1 | -
RPI: Ribose-5-phosphate isomerase | Alpha-D-Ribose 5-phosphate ⇌ D-Ribulose 5-phosphate | cytosol | 5.3.1.6 | WP_090628819.1 | -
SBP: Sedoheptulose-bisphosphatase | H2O + Sedoheptulose 1,7-bisphosphate → Phosphate + Sedoheptulose 7-phosphate | cytosol | 3.1.3.37 | - | -

Genes: WP_090627719.1, WP_090627222.1, WP_090628489.1, WP_090628819.1, WP_090634895.1, WP_090627727.1